Acetyl-CoA biosynthesis in Streptomyces glaucescens

Class: Metabolic intermediate biosynthesis. Proteins placed by automatic annotation (unreviewed entries).

Sub-pathway: acetyl-CoA from acetate
Step 1 of 2: acetate kinase (EC 2.7.2.1). Genes: ackA (SGLAU_23305, A0A089XHD9)
  acetate + ATP = acetyl phosphate + ADP [RHEA:11352]
Step 2 of 2: phosphate acetyltransferase (EC 2.3.1.8). Genes: pta (SGLAU_23310, A0A089Z485)
  acetyl-CoA + phosphate = acetyl phosphate + CoA [RHEA:19521]
